# Protein homeostasis > ubiquitin-proteasome system > ubiquitin-fold protein conjugation > SUMO conjugation (sumoylation) > SUMO activating E1 heterodimer > small component SAE1

Organism: Fragaria vesca
Source: MapMan bin assignment (PLAZA 5.0)

Genes assigned to this bin (1):
- FvH4_5g08600

Identifier: 19.2.2.2.2.1
Parent bin: Protein homeostasis > ubiquitin-proteasome system > ubiquitin-fold protein conjugation > SUMO conjugation (sumoylation) > SUMO activating E1 heterodimer
